# Phosphotransferase system (PTS) - Curtobacterium aetherium
KEGG pathway cuf02060
Organism: Curtobacterium aetherium (Prokaryotes > Bacteria > Actinomycetota > Curtobacterium)
Projected from a reference pathway through KEGG orthologs, so not all of it need apply to this organism.
Only part of this genome's gene assignments is listed here.
Class: Environmental Information Processing > Membrane transport

[Interactions and regulation (reference wiring, genes placed by orthology)]
- D-Glucose is linked to KM842_11505 [crr] (relation type not given).
- KM842_11505 [crr] is linked to D-Glucose 6-phosphate (relation type not given).
- Maltose/D-Glucose is linked to KM842_11505 [crr] (relation type not given).
- KM842_11505 [crr] is linked to Maltose 6'-phosphate/D-Glucose 6-phosphate (relation type not given).
- Arbutin/Salicin/Cellobiose is linked to KM842_11505 [crr] (relation type not given).
- KM842_11505 [crr] is linked to Arbutin 6-phosphate/Salicin 6-phosphate/6-Phospho-beta-D-glucosyl-(1,4)-D-glucose (relation type not given).
- alpha,alpha-Trehalose is linked to KM842_11505 [crr] (relation type not given).
- KM842_11505 [crr] is linked to alpha,alpha'-Trehalose 6-phosphate (relation type not given).
- N-Acetylmuramate is linked to KM842_11505 [crr] (relation type not given).
- KM842_11505 [crr] is linked to N-Acetylmuramic acid 6-phosphate (relation type not given).

[Genes]
- KM842_11505: PTS glucose transporter subunit IIA [K02777; EC 2.7.1.-]
- ptsP (KM842_02795): phosphoenolpyruvate-protein phosphotransferase (PTS system enzyme I) [K08483; EC 2.7.3.9]
